Organism: Rhinopithecus bieti. Proteins placed by automatic annotation (unreviewed entries).

Sub-pathway: acetoacetate from (S)-3-hydroxy-3-methylglutaryl-CoA
Step 1 of 1: hydroxymethylglutaryl-CoA lyase (EC 4.1.3.4). Genes: ENSRBIG00000012664.1 (A0A2K6JUJ6), ENSRBIG00000041225.1 (A0A2K6MH47)
  (3S)-3-hydroxy-3-methylglutaryl-CoA = acetoacetate + acetyl-CoA [RHEA:24404]

Pathway: (S)-3-hydroxy-3-methylglutaryl-CoA degradation (metabolic intermediate metabolism) in Rhinopithecus bieti.
